Organism: Corallococcus llansteffanensis. Proteins placed by automatic annotation (unreviewed entries).

Member: thymidylate synthase (EC 2.1.1.45). Genes: thyA (D7V93_19025, A0A3A8PTI6)
  dUMP + (6R)-5,10-methylene-5,6,7,8-tetrahydrofolate = 7,8-dihydrofolate + dTMP [RHEA:12104]

Pathway: dTTP biosynthesis (pyrimidine metabolism) in Corallococcus llansteffanensis.
